Organism: Acinetobacter courvalinii. Proteins placed by automatic annotation (unreviewed entries).

Sub-pathway: 5-oxo-4,5-dihydro-2-furylacetate from catechol
Step 1 of 3: catechol 1,2-dioxygenase (EC 1.13.11.1). Genes: F888_01505 (N9R8K9)
  catechol + O2 = cis,cis-muconate + 2 H(+) [RHEA:23852]
Step 3 of 3: muconolactone Delta-isomerase (EC 5.3.3.4). Genes: F888_01506 (N9RHK8)
  (S)-muconolactone = (4,5-dihydro-5-oxofuran-2-yl)-acetate [RHEA:12348]

Pathway: beta-ketoadipate pathway (aromatic compound metabolism) in Acinetobacter courvalinii.
